Ureide biosynthesis

Organism: Lathyrus sativus
Source: Plant Reactome R-LST-1119407; GO: ureide biosynthetic process (GO:0010137)

Inferred computationally, by protein orthology, from the curated rice pathway; names of forms and residue numbers follow that pathway's proteins.

Parent pathway: Nucleotide metabolism

Steps, following the curated links (steps without a link are placed after those that make their inputs):

(1) Xanthine dehydrogenase
Reaction: H2O + NAD+ [cytosol] + xanthine [cytosol] => H+ [cytosol] + NADH [cytosol] + urate [cytosol]
Catalyst: gene-LATHSAT_LOCUS5448 [cytosol], xanthine dehydrogenase activity (EC 1.17.1.4)
Where:
  xanthine = 9H-xanthine
  urate = 7,9-dihydro-1H-purine-2,6,8(3H)-trione
Next: step 2

(2) Urate oxidase
Reaction: H2O + O2 + urate [peroxisomal matrix] => 5-hydroxyisouric acid [peroxisomal matrix] + H2O2 [peroxisomal matrix]
Catalyst: gene-LATHSAT_LOCUS23239 [peroxisomal matrix], urate oxidase activity (EC 1.7.3.3)
Next: step 3

(3) Hydroxyisourate hydrolase
Reaction: H2O + 5-hydroxyisouric acid [peroxisomal matrix] => 5-hydroxy-2-oxo-4-ureido-2,5-dihydro-1H imidazole-5-carboxylate [peroxisomal matrix]
Catalyst: gene-LATHSAT_LOCUS13829 [peroxisomal matrix], hydroxyisourate hydrolase activity (EC 3.5.2.17)

(4) IMP dehydrogenase
Reaction: H2O + NAD+ [plastid stroma] + IMP [plastid stroma] => NADH [plastid stroma] + XMP [plastid stroma]
Catalyst: Homologues of CBS domain containing protein [plastid], IMP dehydrogenase activity (EC 1.1.1.205)
Where:
  XMP = 5'-xanthylate(2-)
  Homologues of CBS domain containing protein = any of gene-LATHSAT_LOCUS20987, gene-LATHSAT_LOCUS31006

(5) IMP dehydrogenase
Reaction: H2O + NAD+ [peroxisomal matrix] + IMP [peroxisomal matrix] => NADH [peroxisomal matrix] + XMP [peroxisomal matrix]
Catalyst: gene-LATHSAT_LOCUS11632 [peroxisomal matrix], IMP dehydrogenase activity (EC 1.1.1.205)

Members (6): gene-LATHSAT_LOCUS11632, gene-LATHSAT_LOCUS13829, gene-LATHSAT_LOCUS20987, gene-LATHSAT_LOCUS23239, gene-LATHSAT_LOCUS31006, gene-LATHSAT_LOCUS5448